Organism: Nyssa sinensis. Proteins placed by automatic annotation (unreviewed entries).

Sub-pathway: D-glyceraldehyde 3-phosphate and glycerone phosphate from D-glucose
Step 1 of 4: hexokinase (EC 2.7.1.1). Genes: F0562_029851 (A0A5J5AVH5), F0562_029847 (A0A5J5AZL8)
  a D-hexose + ATP = a D-hexose 6-phosphate + ADP + H(+) [RHEA:22740]
  D-fructose + ATP = D-fructose 6-phosphate + ADP + H(+) [RHEA:16125]
Step 2 of 4: glucose-6-phosphate isomerase (EC 5.3.1.9). Genes: pgi (F0562_035699, A0A5J5ADL6), pgi (F0562_035992, A0A5J5AGQ2), pgi (F0562_027247, A0A5J5B4K4)
  alpha-D-glucose 6-phosphate = beta-D-fructose 6-phosphate [RHEA:11816]
Step 3 of 4: diphosphate--fructose-6-phosphate 1-phosphotransferase (EC 2.7.1.90). Genes: PFP-BETA (F0562_018833, A0A5J4ZCU2), PFP-BETA (F0562_008257, A0A5J5A7R5)
  beta-D-fructose 6-phosphate + diphosphate = beta-D-fructose 1,6-bisphosphate + phosphate + H(+) [RHEA:13613]
Step 3 of 4: 6-phosphofructokinase (EC 2.7.1.11). Genes: PFK (F0562_011995, A0A5J4ZV85), F0562_009624 (A0A5J5A1C7), PFK (F0562_006918, A0A5J5A5I9), PFK (F0562_005593, A0A5J5AIC8), PFK (F0562_005067, A0A5J5AJI6), PFK (F0562_005456, A0A5J5AM88), F0562_026452 (A0A5J5BBH0), F0562_019804 (A0A5J5BQ22), PFK (F0562_019803, A0A5J5BSD9)
  beta-D-fructose 6-phosphate + ATP = beta-D-fructose 1,6-bisphosphate + ADP + H(+) [RHEA:16109]
Step 4 of 4: fructose-bisphosphate aldolase (EC 4.1.2.13). Genes: F0562_016817 (A0A5J4ZHH0), F0562_016091 (A0A5J4ZN27), F0562_009944 (A0A5J5A268), F0562_008672 (A0A5J5A9Y5), F0562_034108 (A0A5J5ADP4), F0562_006906 (A0A5J5AQB8), F0562_032557 (A0A5J5AT94), F0562_028522 (A0A5J5B0B5), F0562_020513 (A0A5J5BTN9)
  beta-D-fructose 1,6-bisphosphate = D-glyceraldehyde 3-phosphate + dihydroxyacetone phosphate [RHEA:14729]

Sub-pathway: pyruvate from D-glyceraldehyde 3-phosphate
Step 2 of 5: phosphoglycerate kinase (EC 2.7.2.3). Genes: F0562_009849 (A0A5J5A024)
  (2R)-3-phosphoglycerate + ATP = (2R)-3-phospho-glyceroyl phosphate + ADP [RHEA:14801]
Step 3 of 5: phosphoglycerate mutase (2,3-diphosphoglycerate-dependent) (EC 5.4.2.11); phosphoglycerate mutase (2,3-diphosphoglycerate-independent) (EC 5.4.2.12). Genes: F0562_015075 (A0A5J4ZK45), F0562_010387 (A0A5J5A337)
  (2R)-2-phosphoglycerate = (2R)-3-phosphoglycerate [RHEA:15901]
Step 5 of 5: pyruvate kinase (EC 2.7.1.40). Genes: F0562_016846 (A0A5J4ZGN3), F0562_016114 (A0A5J4ZIX7), F0562_016168 (A0A5J4ZN30), F0562_012603 (A0A5J4ZTH2), F0562_007986 (A0A5J5A6T5), F0562_035449 (A0A5J5ACU9), F0562_035450 (A0A5J5AER1), F0562_030937 (A0A5J5ATG0), F0562_032013 (A0A5J5AXE4), F0562_028775 (A0A5J5B3D0), F0562_025902 (A0A5J5B9S4), F0562_026684 (A0A5J5BDM3), F0562_025395 (A0A5J5BI56), F0562_021200 (A0A5J5BJJ1), F0562_000401 (A0A5J5C458), F0562_002614 (A0A5J5CA39)
  pyruvate + ATP = phosphoenolpyruvate + ADP + H(+) [RHEA:18157]

Not placed at a step:
Other members. Genes: PFP-ALPHA (F0562_017905, A0A5J4ZAN4), F0562_016830 (A0A5J4ZFQ2), F0562_016101 (A0A5J4ZN36), F0562_014401 (A0A5J4ZNC3), F0562_036098 (A0A5J5ACR5), F0562_035069 (A0A5J5ADW1), F0562_029879 (A0A5J5AUT3), F0562_031343 (A0A5J5AV91), F0562_029880 (A0A5J5AX02), F0562_025118 (A0A5J5BET0), F0562_024734 (A0A5J5BF76), F0562_026713 (A0A5J5BFT1), F0562_022888 (A0A5J5BGF2), F0562_022035 (A0A5J5BM63), F0562_023533 (A0A5J5BMI9), F0562_019800 (A0A5J5BP98), F0562_019802 (A0A5J5BUM3), F0562_002629 (A0A5J5BYC0), F0562_001038 (A0A5J5C3H3), F0562_001504 (A0A5J5C774)

Pathway: glycolysis (carbohydrate degradation) in Nyssa sinensis.
